# 21 > 3 > 2 > 2 > 7 > 3

Organism: Solanum tuberosum
Source: MapMan bin assignment (Mercator4 v7, UniTato)

Genes assigned to this bin (1):
- Soltu.DM.11G022640

Identifier: 21.3.2.2.7.3
Parent bin: 21 > 3 > 2 > 2 > 7
